# Streptomycin biosynthesis - Citrifermentans bemidjiense
KEGG pathway gbm00521
Organism: Citrifermentans bemidjiense (Prokaryotes > Bacteria > Thermodesulfobacteriota > Citrifermentans)
The steps and any description are KEGG's general ones. This genome's genes are matched to them by orthology.
Class: Metabolism > Biosynthesis of other secondary metabolites

Streptomycin is an aminocyclitol-aminoglycoside antibiotic produced by Streptomyces griseus. Streptomycin consists of aminocyclitol (streptidine), 6-deoxyhexose (streptose), and N-methyl-L-glucosamine moieties, which are formed by independent biosynthetic pathways. All of the moieties are derived from D-glucose. The streptidine moiety is synthesized via myo-inositol, which is then oxidized at C-1 and transaminated to give scyllo-inosamine. After phosphorylation, the compound is transamidinated by arginine. The same procedure is repeated at the C-3 position. The streptose moiety is made from D-glucose via a dTDP-glucose pathway. The exact biosynthetic route for the N-methyl-L-glucosamine moiety is unknown, though the biosynthetic gene cluster have been proposed.

dTDP-L-Rha biosynthesis, Glc-1P => dTDP-L-Rha (module M00793, complete in this genome)
(1) D-Glucose 1-phosphate => dTDP-glucose. dTTP + D-Glucose 1-phosphate <=> Diphosphate + dTDP-glucose (R02328, EC 2.7.7.24). Catalysed by glucose-1-phosphate thymidylyltransferase: rmlA (Gbem_2464).
(2) dTDP-glucose => dTDP-4-oxo-6-deoxy-D-glucose. dTDP-glucose <=> dTDP-4-oxo-6-deoxy-D-glucose + H2O (R06513, EC 4.2.1.46). Catalysed by dTDP-glucose 4,6-dehydratase: rmlB (Gbem_3346).
(3) dTDP-4-oxo-6-deoxy-D-glucose <=> dTDP-4-dehydro-beta-L-rhamnose (R06514, EC 5.1.3.13). Catalysed by dTDP-4-dehydrorhamnose 3,5-epimerase: Gbem_2463.
(4) dTDP-4-dehydro-beta-L-rhamnose => dTDP-L-rhamnose. dTDP-L-rhamnose + NADP+ <=> dTDP-4-dehydro-beta-L-rhamnose + NADPH + H+ (R02777, EC 1.1.1.133). Catalysed by dTDP-4-dehydrorhamnose reductase: rmlD (Gbem_3345).

Further reactions
* 1D-myo-Inositol 3-phosphate => myo-Inositol. 1D-myo-Inositol 3-phosphate + H2O <=> myo-Inositol + Orthophosphate (R01187, EC 3.1.3.25). Catalysed by myo-inositol-1(or 4)-monophosphatase: hisN (Gbem_1510).
* D-Glucose => D-Glucose 6-phosphate. ATP + D-Glucose <=> ADP + D-Glucose 6-phosphate (R00299, EC 2.7.1.2). Catalysed by glucokinase: Gbem_2002; glucokinase: Gbem_1326.

Compounds on the reference map, across all species
D-Glucose; D-Glucose 6-phosphate; D-Glucose 1-phosphate; myo-Inositol; Streptomycin; dTDP-4-dehydro-beta-L-rhamnose; 2,4,6/3,5-Pentahydroxycyclohexanone; dTDP-glucose; Streptidine 6-phosphate; Streptomycin 6-phosphate; 1-Amino-1-deoxy-scyllo-inositol; Dihydrostreptomycin 6-phosphate; 1-Amino-1-deoxy-scyllo-inositol 4-phosphate; 1-Guanidino-1-deoxy-scyllo-inositol 4-phosphate; 1D-1-Guanidino-3-amino-1,3-dideoxy-scyllo-inositol; dTDP-L-rhamnose; dTDP-L-dihydrostreptose; 1D-myo-Inositol 3-phosphate; 1-Guanidino-1-deoxy-scyllo-inositol; 1D-1-Guanidino-1-deoxy-3-dehydro-scyllo-inositol; O-(1->4)-alpha-L-Dihydrostreptosyl-streptidine 6-phosphate; NDP-N-methyl-L-glucosamine; N1-Amidinostreptamine 6-phosphate; dTDP-4-oxo-6-deoxy-D-glucose

Modules complete in this genome
* dTDP-L-Rha biosynthesis, Glc-1P => dTDP-L-Rha (M00793)

Related pathways
* Polyketide sugar unit biosynthesis
